# Phenylalanine, tyrosine and tryptophan biosynthesis - Phormidium yuhuli
KEGG pathway pyh00400
Organism: Phormidium yuhuli (Prokaryotes > Bacteria > Cyanobacteriota > Phormidium)
Genes are placed on KEGG's reference pathway by orthology. The organism may not use every step.
Only part of this genome's gene assignments is listed here.
Class: Metabolism > Amino acid metabolism

Tryptophan biosynthesis, chorismate => tryptophan (module M00023, complete in this genome):
1) Chorismate => Anthranilate. Chorismate + Ammonia <=> Anthranilate + Pyruvate + H2O (R00985, EC 4.1.3.27). Catalysed by anthranilate synthase component I: trpE (NEA10_15735); anthranilate synthase component II: NEA10_12770. Alternatively: Chorismate + L-Glutamine <=> Anthranilate + Pyruvate + L-Glutamate (R00986, EC 4.1.3.27). Catalysed by anthranilate synthase component I: trpE; anthranilate synthase component II: NEA10_12770.
2) Anthranilate <=> N-(5-Phospho-D-ribosyl)anthranilate. N-(5-Phospho-D-ribosyl)anthranilate + Diphosphate <=> Anthranilate + 5-Phospho-alpha-D-ribose 1-diphosphate (R01073, EC 2.4.2.18). Catalysed by anthranilate phosphoribosyltransferase: trpD (NEA10_15310).
3) N-(5-Phospho-D-ribosyl)anthranilate <=> 1-(2-Carboxyphenylamino)-1-deoxy-D-ribulose 5-phosphate (R03509, EC 5.3.1.24). Catalysed by phosphoribosylanthranilate isomerase: NEA10_17940.
4) 1-(2-Carboxyphenylamino)-1-deoxy-D-ribulose 5-phosphate <=> Indoleglycerol phosphate. 1-(2-Carboxyphenylamino)-1-deoxy-D-ribulose 5-phosphate <=> Indoleglycerol phosphate + CO2 + H2O (R03508, EC 4.1.1.48). Catalysed by indole-3-glycerol phosphate synthase: trpC (NEA10_16595).
5) Indoleglycerol phosphate <=> L-Tryptophan. L-Serine + Indoleglycerol phosphate <=> L-Tryptophan + D-Glyceraldehyde 3-phosphate + H2O (R02722, EC 4.2.1.20). Catalysed by tryptophan synthase alpha chain: trpA (NEA10_19910); tryptophan synthase beta chain: trpB (NEA10_08155).

Shikimate pathway, phosphoenolpyruvate + erythrose-4P => chorismate (module M00022, partly present):
1) Phosphoenolpyruvate + D-Erythrose 4-phosphate => 2-Dehydro-3-deoxy-D-arabino-heptonate 7-phosphate. Phosphoenolpyruvate + D-Erythrose 4-phosphate + H2O <=> 2-Dehydro-3-deoxy-D-arabino-heptonate 7-phosphate + Orthophosphate (R01826, EC 2.5.1.54). Catalysed by 3-deoxy-7-phosphoheptulonate synthase: NEA10_06735; 3-deoxy-7-phosphoheptulonate synthase: aroF (NEA10_17105).
2) 2-Dehydro-3-deoxy-D-arabino-heptonate 7-phosphate => 3-Dehydroquinate. 2-Dehydro-3-deoxy-D-arabino-heptonate 7-phosphate <=> 3-Dehydroquinate + Orthophosphate (R03083, EC 4.2.3.4). Catalysed by 3-dehydroquinate synthase: aroB (NEA10_00600).
3) 3-Dehydroquinate <=> 3-Dehydroshikimate. 3-Dehydroquinate <=> 3-Dehydroshikimate + H2O (R03084, EC 4.2.1.10). Catalysed by 3-dehydroquinate dehydratase II: aroQ (NEA10_09930).
4) 3-Dehydroshikimate <=> Shikimate. Reaction R02413.
5) Shikimate => Shikimate 3-phosphate. ATP + Shikimate <=> ADP + Shikimate 3-phosphate (R02412, EC 2.7.1.71). Catalysed by shikimate kinase: NEA10_16430.
6) Shikimate 3-phosphate <=> 5-O-(1-Carboxyvinyl)-3-phosphoshikimate. Phosphoenolpyruvate + Shikimate 3-phosphate <=> Orthophosphate + 5-O-(1-Carboxyvinyl)-3-phosphoshikimate (R03460, EC 2.5.1.19). Catalysed by 3-phosphoshikimate 1-carboxyvinyltransferase: aroA (NEA10_09875).
7) 5-O-(1-Carboxyvinyl)-3-phosphoshikimate => Chorismate. 5-O-(1-Carboxyvinyl)-3-phosphoshikimate <=> Chorismate + Orthophosphate (R01714, EC 4.2.3.5). Catalysed by chorismate synthase: aroC (NEA10_01480).

Phenylalanine biosynthesis, chorismate => phenylpyruvate => phenylalanine (module M00024, partly present):
1) Chorismate <=> Prephenate (R01715, EC 5.4.99.5). Catalysed by chorismate mutase: aroH (NEA10_16095).
2) Prephenate => Phenylpyruvate. Prephenate <=> Phenylpyruvate + H2O + CO2 (R01373, EC 4.2.1.51). Catalysed by prephenate dehydratase: pheA (NEA10_17335).
3) Phenylpyruvate <=> L-Phenylalanine. L-Phenylalanine + 2-Oxoglutarate <=> Phenylpyruvate + L-Glutamate (R00694, EC 2.6.1.1, 2.6.1.9). Catalysed by aspartate aminotransferase: NEA10_07520; histidinol-phosphate aminotransferase: hisC (NEA10_10590).

Tyrosine biosynthesis, chorismate => HPP => tyrosine (module M00025, partly present):
1) Chorismate <=> Prephenate. Reaction R01715 (aroH), as in step 1 of module M00024.
2) Prephenate <=> 3-(4-Hydroxyphenyl)pyruvate. Prephenate + NAD+ <=> 3-(4-Hydroxyphenyl)pyruvate + CO2 + NADH + H+ (R01728, EC 1.3.1.12). Catalysed by prephenate dehydrogenase: tyrA (NEA10_08715).
3) 3-(4-Hydroxyphenyl)pyruvate <=> L-Tyrosine. L-Tyrosine + 2-Oxoglutarate <=> 3-(4-Hydroxyphenyl)pyruvate + L-Glutamate (R00734, EC 2.6.1.1, 2.6.1.9). Catalysed by aspartate aminotransferase: NEA10_07520; histidinol-phosphate aminotransferase: hisC.

Further reactions:
  L-Arogenate => L-Phenylalanine. L-Arogenate <=> L-Phenylalanine + H2O + CO2 (R00691, EC 4.2.1.51). Catalysed by prephenate dehydratase: pheA.
  Indoleglycerol phosphate <=> Indole. Indoleglycerol phosphate <=> Indole + D-Glyceraldehyde 3-phosphate (R02340, EC 4.2.1.20). Catalysed by tryptophan synthase alpha chain: trpA; tryptophan synthase beta chain: trpB.
  Indole => L-Tryptophan. L-Serine + Indole <=> L-Tryptophan + H2O (R00674, EC 4.2.1.20). Catalysed by tryptophan synthase alpha chain: trpA; tryptophan synthase beta chain: trpB.

Modules complete in this genome:
  Tryptophan biosynthesis, chorismate => tryptophan (M00023)
